Naumovozyma_castellii (Yeast-Species-GEMs, models): Porphyrin and chlorophyll metabolism
Organism: Naumovozyma castellii
13 reactions and 12 genes.

reaction | equation | compartment | EC | gene rule | PMID
5-aminolevulinate synthase | H+ + L-glycine + succinyl-CoA -> 5-aminolevulinate + CO2 + CoA | mitochondrion | 2.3.1.37 | G0VBM6_NAUCC | -
ferrochelatase | iron(2+) + protoporphyrin -> ferroheme b + 2 H+ | mitochondrion | 4.99.1.1 | NCAS0E04220 or NCAS0E04220 | -
Heme O synthase | farnesyl diphosphate + ferroheme b + H2O -> diphosphate + heme o | mitochondrion | 2.5.1.- | G0VC94_NAUCC | -
glutamyl-tRNA synthetase | ATP + L-glutamate + tRNA(Glu) -> AMP + diphosphate + Glu-tRNA(Glu) | cytoplasm | 6.1.1.17 | G0VF30_NAUCC | -
glutamyl-tRNA synthetase | ATP + L-glutamate + tRNA(Glu) -> AMP + diphosphate + Glu-tRNA(Glu) | mitochondrion | 6.1.1.17 | G0VJP3_NAUCC | -
porphobilinogen synthase | 2 5-aminolevulinate -> H+ + 2 H2O + porphobilinogen | cytoplasm | 4.2.1.24 | G0V5L1_NAUCC | -
hydroxymethylbilane synthase | H2O + 4 porphobilinogen -> 4 ammonium + preuroporphyrinogen | cytoplasm | 2.5.1.61 | G0VCN9_NAUCC | -
uroporphyrinogen-III synthase | preuroporphyrinogen -> H2O + uroporphyrinogen III | cytoplasm | 4.2.1.75 | G0VB16_NAUCC | -
uroporphyrinogen decarboxylase (uroporphyrinogen III) | 4 H+ + uroporphyrinogen III -> 4 CO2 + coproporphyrinogen III | cytoplasm | 4.1.1.37 | G0V829_NAUCC | -
coproporphyrinogen oxidase (O2 required) | coproporphyrinogen III + 2 H+ + oxygen -> 2 CO2 + 2 H2O + protoporphyrinogen | cytoplasm | 1.3.3.3 | G0V826_NAUCC | -
uroporphyrinogen methyltransferase | 2 S-adenosyl-L-methionine + uroporphyrinogen III -> H+ + precorrin-2 + 2 S-adenosyl-L-homocysteine | cytoplasm | 2.1.1.107 | NCAS0C05420 | -
sirohydrochlorin dehydrogenase | NAD + precorrin-2 -> H+ + NADH + sirohydrochlorin | cytoplasm | 1.3.1.76, 4.99.1.4 | G0VIY2_NAUCC | -
sirohydrochlorin ferrochetalase | iron(2+) + sirohydrochlorin -> 3 H+ + siroheme | cytoplasm | 1.3.1.76, 4.99.1.4 | G0VIY2_NAUCC | -